Pathway: Thiamine metabolism - Gordonia jinghuaiqii
KEGG pathway gji00730
Organism: Gordonia jinghuaiqii (Prokaryotes > Bacteria > Actinomycetota > Gordonia)
The steps and any description are KEGG's general ones. This genome's genes are matched to them by orthology.
Class: Metabolism > Metabolism of cofactors and vitamins

## Thiamine biosynthesis, prokaryotes, AIR (+ DXP/glycine) => TMP/TPP (module M00895, partly present)
1) Sulfur-carrier protein => Adenylyl-[sulfur-carrier protein]. Reaction R07459. No gene is listed for this step.
2) Adenylyl-[sulfur-carrier protein] => Thiocarboxy-[sulfur-carrier protein]. Reaction R07461. No gene is listed for this step.
3) New starting compound: Glycine => Iminoglycine. Glycine + Oxygen <=> Iminoglycine + Hydrogen peroxide (R07463, EC 1.4.3.19). Catalysed by glycine oxidase: thiO (H1R19_20915).
4) 1-Deoxy-D-xylulose 5-phosphate + Iminoglycine + Thiocarboxy-[sulfur-carrier protein] => 2-[(2R,5Z)-2-Carboxy-4-methylthiazol-5(2H)-ylidene]ethyl phosphate. 1-Deoxy-D-xylulose 5-phosphate + Iminoglycine + Thiocarboxy-[sulfur-carrier protein] <=> 2-[(2R,5Z)-2-Carboxy-4-methylthiazol-5(2H)-ylidene]ethyl phosphate + Sulfur-carrier protein + 2 H2O (R10247, EC 2.8.1.10). Catalysed by thiazole synthase: H1R19_20905.
5) 2-[(2R,5Z)-2-Carboxy-4-methylthiazol-5(2H)-ylidene]ethyl phosphate => 2-(2-Carboxy-4-methylthiazol-5-yl)ethyl phosphate. Reaction R09977. No gene is listed for this step.
6) New starting compound: Aminoimidazole ribotide => 4-Amino-2-methyl-5-(phosphooxymethyl)pyrimidine. Aminoimidazole ribotide + S-Adenosyl-L-methionine <=> 4-Amino-2-methyl-5-(phosphooxymethyl)pyrimidine + 5'-Deoxyadenosine + L-Methionine + Formate + CO (R03472, EC 4.1.99.17). Catalysed by phosphomethylpyrimidine synthase: thiC (H1R19_02575).
7) 4-Amino-2-methyl-5-(phosphooxymethyl)pyrimidine => 4-Amino-5-hydroxymethyl-2-methylpyrimidine diphosphate. ATP + 4-Amino-2-methyl-5-(phosphooxymethyl)pyrimidine <=> ADP + 4-Amino-5-hydroxymethyl-2-methylpyrimidine diphosphate (R04509, EC 2.7.4.7). Catalysed by hydroxymethylpyrimidine/phosphomethylpyrimidine kinase: thiD (H1R19_02570).
8) 4-Amino-5-hydroxymethyl-2-methylpyrimidine diphosphate + 2-(2-Carboxy-4-methylthiazol-5-yl)ethyl phosphate => Thiamin monophosphate. 4-Amino-5-hydroxymethyl-2-methylpyrimidine diphosphate + 2-(2-Carboxy-4-methylthiazol-5-yl)ethyl phosphate <=> Thiamin monophosphate + Diphosphate + CO2 (R10712, EC 2.5.1.3). Catalysed by thiamine-phosphate pyrophosphorylase: H1R19_20920.
9) Thiamin monophosphate => Thiamin diphosphate. ATP + Thiamin monophosphate <=> ADP + Thiamin diphosphate (R00617, EC 2.7.4.16). Catalysed by thiamine-monophosphate kinase: H1R19_15565.

## Thiamine salvage pathway, HMP/HET => TMP (module M00899, partly present)
1) 5-(2-Hydroxyethyl)-4-methylthiazole => 4-Methyl-5-(2-phosphooxyethyl)thiazole. Reaction R04448. No gene is listed for this step.
2) New starting compound: 4-Amino-5-hydroxymethyl-2-methylpyrimidine => 4-Amino-2-methyl-5-(phosphooxymethyl)pyrimidine. ATP + 4-Amino-5-hydroxymethyl-2-methylpyrimidine <=> ADP + 4-Amino-2-methyl-5-(phosphooxymethyl)pyrimidine (R03471, EC 2.7.1.49). Catalysed by hydroxymethylpyrimidine/phosphomethylpyrimidine kinase: thiD.
3) 4-Amino-2-methyl-5-(phosphooxymethyl)pyrimidine => 4-Amino-5-hydroxymethyl-2-methylpyrimidine diphosphate. Reaction R04509 (thiD), as in step 7 of module M00895.
4) 4-Amino-5-hydroxymethyl-2-methylpyrimidine diphosphate + 4-Methyl-5-(2-phosphooxyethyl)thiazole => Thiamin monophosphate. 4-Amino-5-hydroxymethyl-2-methylpyrimidine diphosphate + 4-Methyl-5-(2-phosphooxyethyl)thiazole <=> Diphosphate + Thiamin monophosphate (R03223, EC 2.5.1.3). Catalysed by thiamine-phosphate pyrophosphorylase: H1R19_20920.

## Further reactions
  Thiamin monophosphate => Thiamine. Thiamin monophosphate + H2O <=> Thiamine + Orthophosphate (R02135, EC 3.1.3.100). Catalysed by ribosome biogenesis GTPase / thiamine phosphate phosphatase: rsgA (H1R19_17190).
  Thiamin diphosphate => Thiamin monophosphate. Thiamin diphosphate + H2O <=> Thiamin monophosphate + Orthophosphate (R00615, EC 3.6.1.-). Catalysed by ribosome biogenesis GTPase / thiamine phosphate phosphatase: rsgA.
  Thiamin diphosphate => Thiamin triphosphate. Thiamin diphosphate + ADP <=> Thiamin triphosphate + AMP (R11319, EC 2.7.4.3). Catalysed by adenylate kinase: H1R19_17505.
  D-Glyceraldehyde 3-phosphate + Pyruvate => 1-Deoxy-D-xylulose 5-phosphate. Pyruvate + D-Glyceraldehyde 3-phosphate <=> 1-Deoxy-D-xylulose 5-phosphate + CO2 (R05636, EC 2.2.1.7). Catalysed by 1-deoxy-D-xylulose-5-phosphate synthase: H1R19_10845.
  [Enzyme]-cysteine + L-Cysteine => [Enzyme]-S-sulfanylcysteine. [Enzyme]-cysteine + L-Cysteine <=> [Enzyme]-S-sulfanylcysteine + L-Alanine (R07460, EC 2.8.1.7). Catalysed by cysteine desulfurase: H1R19_15795.
